Pathway: Thiamine metabolism - Marilutibacter alkalisoli
KEGG pathway lyj00730
Organism: Marilutibacter alkalisoli (Prokaryotes > Bacteria > other Gammaproteobacteria > Marilutibacter)
Projected from a reference pathway through KEGG orthologs, so not all of it need apply to this organism.
Class: Metabolism > Metabolism of cofactors and vitamins

Thiamine biosynthesis, prokaryotes, AIR (+ DXP/tyrosine) => TMP/TPP (module M00127, partly present):
1) Sulfur-carrier protein => Adenylyl-[sulfur-carrier protein]. Reaction R07459. No gene is listed for this step.
2) Adenylyl-[sulfur-carrier protein] => Thiocarboxy-[sulfur-carrier protein]. Reaction R07461. No gene is listed for this step.
3) New starting compound: L-Tyrosine => Iminoglycine. Reaction R10246. No gene is listed for this step.
4) 1-Deoxy-D-xylulose 5-phosphate + Iminoglycine + Thiocarboxy-[sulfur-carrier protein] => 2-[(2R,5Z)-2-Carboxy-4-methylthiazol-5(2H)-ylidene]ethyl phosphate. 1-Deoxy-D-xylulose 5-phosphate + Iminoglycine + Thiocarboxy-[sulfur-carrier protein] <=> 2-[(2R,5Z)-2-Carboxy-4-methylthiazol-5(2H)-ylidene]ethyl phosphate + Sulfur-carrier protein + 2 H2O (R10247, EC 2.8.1.10). Catalysed by thiazole synthase: FKV23_03345.
5) 2-[(2R,5Z)-2-Carboxy-4-methylthiazol-5(2H)-ylidene]ethyl phosphate => 2-(2-Carboxy-4-methylthiazol-5-yl)ethyl phosphate. Reaction R09977. No gene is listed for this step.
6) New starting compound: Aminoimidazole ribotide => 4-Amino-2-methyl-5-(phosphooxymethyl)pyrimidine. Aminoimidazole ribotide + S-Adenosyl-L-methionine <=> 4-Amino-2-methyl-5-(phosphooxymethyl)pyrimidine + 5'-Deoxyadenosine + L-Methionine + Formate + CO (R03472, EC 4.1.99.17). Catalysed by phosphomethylpyrimidine synthase: thiC (FKV23_02620).
7) 4-Amino-2-methyl-5-(phosphooxymethyl)pyrimidine => 4-Amino-5-hydroxymethyl-2-methylpyrimidine diphosphate. ATP + 4-Amino-2-methyl-5-(phosphooxymethyl)pyrimidine <=> ADP + 4-Amino-5-hydroxymethyl-2-methylpyrimidine diphosphate (R04509, EC 2.7.4.7). Catalysed by hydroxymethylpyrimidine/phosphomethylpyrimidine kinase: thiD (FKV23_06385).
8) 4-Amino-5-hydroxymethyl-2-methylpyrimidine diphosphate + 2-(2-Carboxy-4-methylthiazol-5-yl)ethyl phosphate => Thiamin monophosphate. 4-Amino-5-hydroxymethyl-2-methylpyrimidine diphosphate + 2-(2-Carboxy-4-methylthiazol-5-yl)ethyl phosphate <=> Thiamin monophosphate + Diphosphate + CO2 (R10712, EC 2.5.1.3). Catalysed by thiamine-phosphate pyrophosphorylase: FKV23_02715.
9) Thiamin monophosphate => Thiamin diphosphate. ATP + Thiamin monophosphate <=> ADP + Thiamin diphosphate (R00617, EC 2.7.4.16). Catalysed by thiamine-monophosphate kinase: thiL (FKV23_13415).

Thiamine salvage pathway, HMP/HET => TMP (module M00899, partly present):
1) 5-(2-Hydroxyethyl)-4-methylthiazole => 4-Methyl-5-(2-phosphooxyethyl)thiazole. Reaction R04448. No gene is listed for this step.
2) New starting compound: 4-Amino-5-hydroxymethyl-2-methylpyrimidine => 4-Amino-2-methyl-5-(phosphooxymethyl)pyrimidine. ATP + 4-Amino-5-hydroxymethyl-2-methylpyrimidine <=> ADP + 4-Amino-2-methyl-5-(phosphooxymethyl)pyrimidine (R03471, EC 2.7.1.49). Catalysed by hydroxymethylpyrimidine/phosphomethylpyrimidine kinase: thiD.
3) 4-Amino-2-methyl-5-(phosphooxymethyl)pyrimidine => 4-Amino-5-hydroxymethyl-2-methylpyrimidine diphosphate. Reaction R04509 (thiD), as in step 7 of module M00127.
4) 4-Amino-5-hydroxymethyl-2-methylpyrimidine diphosphate + 4-Methyl-5-(2-phosphooxyethyl)thiazole => Thiamin monophosphate. 4-Amino-5-hydroxymethyl-2-methylpyrimidine diphosphate + 4-Methyl-5-(2-phosphooxyethyl)thiazole <=> Diphosphate + Thiamin monophosphate (R03223, EC 2.5.1.3). Catalysed by thiamine-phosphate pyrophosphorylase: FKV23_02715.

Further reactions:
Thiamin monophosphate => Thiamine. Thiamin monophosphate + H2O <=> Thiamine + Orthophosphate (R02135, EC 3.1.3.1, 3.1.3.100). Catalysed by alkaline phosphatase: FKV23_05375; ribosome biogenesis GTPase / thiamine phosphate phosphatase: rsgA (FKV23_01600).
Thiamin diphosphate => Thiamin monophosphate. Thiamin diphosphate + H2O <=> Thiamin monophosphate + Orthophosphate (R00615, EC 3.6.1.-). Catalysed by ribosome biogenesis GTPase / thiamine phosphate phosphatase: rsgA.
Thiamin diphosphate => Thiamin triphosphate. Thiamin diphosphate + ADP <=> Thiamin triphosphate + AMP (R11319, EC 2.7.4.3). Catalysed by adenylate kinase: FKV23_02665.
D-Glyceraldehyde 3-phosphate + Pyruvate => 1-Deoxy-D-xylulose 5-phosphate. Pyruvate + D-Glyceraldehyde 3-phosphate <=> 1-Deoxy-D-xylulose 5-phosphate + CO2 (R05636, EC 2.2.1.7). Catalysed by 1-deoxy-D-xylulose-5-phosphate synthase: FKV23_04570.
